Organism: Gossypium hirsutum
Source: MapMan bin assignment (PLAZA 5.0)

Genes assigned to this bin (10):
Gohir.D11G174800, Gohir.A04G107500, Gohir.D13G062100, Gohir.D01G014100, Gohir.D04G146900, Gohir.A01G012900, Gohir.D07G182900, Gohir.A07G175800, Gohir.A11G168500, Gohir.A13G059900

MapMan bin: Nutrient uptake > nitrogen assimilation > ammonium assimilation > glutamine synthetase activities > cytosolic glutamine synthetase (GLN1)
Identifier: 25.1.4.1.1
Parent bin: Nutrient uptake > nitrogen assimilation > ammonium assimilation > glutamine synthetase activities
